Organism: Vitreimonas silvestris. Proteins placed by automatic annotation (unreviewed entries).

Sub-pathway: dUMP from dCTP (dUTP route)
Step 2 of 2: dUTP diphosphatase (EC 3.6.1.23). Genes: dut (DSM104635_03991, A0A6I6MNK6)
  dUTP + H2O = dUMP + diphosphate + H(+) [RHEA:10248]

Pathway: dUMP biosynthesis (pyrimidine metabolism) in Vitreimonas silvestris.
